Arginine and proline metabolism - Zhongshania aliphaticivorans
KEGG pathway zal00330
Organism: Zhongshania aliphaticivorans (Prokaryotes > Bacteria > other Gammaproteobacteria > Zhongshania)
Projected from a reference pathway through KEGG orthologs, so not all of it need apply to this organism.
Only part of this genome's gene assignments is listed here.
Class: Metabolism > Amino acid metabolism

## Proline biosynthesis, glutamate => proline (module M00015, complete in this genome)
1) L-Glutamate => L-Glutamyl 5-phosphate. ATP + L-Glutamate <=> ADP + L-Glutamyl 5-phosphate (R00239, EC 2.7.2.11). Catalysed by glutamate 5-kinase: AZF00_02345.
2) L-Glutamyl 5-phosphate => L-Glutamate 5-semialdehyde. L-Glutamate 5-semialdehyde + Orthophosphate + NADP+ <=> L-Glutamyl 5-phosphate + NADPH + H+ (R03313, EC 1.2.1.41). Catalysed by glutamate-5-semialdehyde dehydrogenase: AZF00_15065.
3) L-Glutamate 5-semialdehyde <=> (S)-1-Pyrroline-5-carboxylate. L-Glutamate 5-semialdehyde <=> (S)-1-Pyrroline-5-carboxylate + H2O (R03314). Non-enzymatic.
4) (S)-1-Pyrroline-5-carboxylate <=> L-Proline. L-Proline + NADP+ <=> (S)-1-Pyrroline-5-carboxylate + NADPH + H+ (R01251, EC 1.5.1.2). Catalysed by pyrroline-5-carboxylate reductase: AZF00_17395.

## Polyamine biosynthesis, arginine => agmatine => putrescine => spermidine (module M00133, partly present)
1) L-Arginine => Agmatine. L-Arginine <=> Agmatine + CO2 (R00566, EC 4.1.1.19). Catalysed by arginine decarboxylase: AZF00_11915.
2) Agmatine => Putrescine. Reaction R01157.
3) New starting compound: S-Adenosyl-L-methionine => S-Adenosylmethioninamine. S-Adenosyl-L-methionine + H+ <=> S-Adenosylmethioninamine + CO2 (R00178, EC 4.1.1.50). Catalysed by S-adenosylmethionine decarboxylase: AZF00_11905.
4) S-Adenosylmethioninamine + Putrescine => Spermidine. S-Adenosylmethioninamine + Putrescine <=> 5'-Methylthioadenosine + Spermidine (R01920, EC 2.5.1.16). Catalysed by spermidine synthase: AZF00_11910.

## Further reactions
* N4-Acetylaminobutanal => 4-Acetamidobutanoate. N4-Acetylaminobutanal + NAD+ + H2O <=> 4-Acetamidobutanoate + NADH + H+ (R05050, EC 1.2.1.3). Catalysed by aldehyde dehydrogenase (NAD+): AZF00_13940, AZF00_17805.
* (S)-1-Pyrroline-5-carboxylate <=> L-Proline. L-Proline + NAD+ <=> (S)-1-Pyrroline-5-carboxylate + NADH + H+ (R01248, EC 1.5.1.2). Catalysed by pyrroline-5-carboxylate reductase: AZF00_17395.
* 4-Guanidinobutanamide => 4-Guanidinobutanoate. 4-Guanidinobutanamide + H2O <=> 4-Guanidinobutanoate + Ammonia (R03180, EC 3.5.1.4). Catalysed by amidase: AZF00_04710.
* 4-Aminobutyraldehyde => 4-Aminobutanoate. 4-Aminobutyraldehyde + NADP+ + H2O <=> 4-Aminobutanoate + NADPH + H+ (R01986, EC 1.2.1.3). Catalysed by aldehyde dehydrogenase (NAD+): AZF00_13940, AZF00_17805.
* 4-Aminobutyraldehyde => 4-Aminobutanoate. 4-Aminobutyraldehyde + NAD+ + H2O <=> 4-Aminobutanoate + NADH + H+ (R02549, EC 1.2.1.3). Catalysed by aldehyde dehydrogenase (NAD+): AZF00_13940, AZF00_17805.
* Creatinine => N-Methylhydantoin. Creatinine + H2O <=> N-Methylhydantoin + Ammonia (R02922, EC 3.5.4.21). Catalysed by cytosine/creatinine deaminase: AZF00_16170.
* N-Methylhydantoin <=> N-Carbamoylsarcosine. ATP + N-Methylhydantoin + 2 H2O <=> ADP + Orthophosphate + N-Carbamoylsarcosine (R03187, EC 3.5.2.14). Catalysed by N-methylhydantoinase A: AZF00_01015; N-methylhydantoinase B: AZF00_15480.
* L-1-Pyrroline-3-hydroxy-5-carboxylate => Hydroxyproline. Hydroxyproline + NAD+ <=> L-1-Pyrroline-3-hydroxy-5-carboxylate + NADH + H+ (R03291, EC 1.5.1.2). Catalysed by pyrroline-5-carboxylate reductase: AZF00_17395.
* L-1-Pyrroline-3-hydroxy-5-carboxylate => Hydroxyproline. Hydroxyproline + NADP+ <=> L-1-Pyrroline-3-hydroxy-5-carboxylate + NADPH + H+ (R03293, EC 1.5.1.2). Catalysed by pyrroline-5-carboxylate reductase: AZF00_17395.
* Peptide => L-Proline. Peptide + H2O <=> L-Proline + Peptide (R00135, EC 3.4.11.5). Catalysed by proline iminopeptidase: AZF00_01620, AZF00_16030.

## Modules complete in this genome
* Proline biosynthesis, glutamate => proline (M00015)
